Pathway: Glycolysis / Gluconeogenesis - Gordonia rubripertincta
KEGG pathway gru00010
Organism: Gordonia rubripertincta (Prokaryotes > Bacteria > Actinomycetota > Gordonia)
Genes are placed on KEGG's reference pathway by orthology. The organism may not use every step.
Class: Metabolism > Carbohydrate metabolism

Glycolysis (Embden-Meyerhof pathway), glucose => pyruvate (module M00001, complete in this genome):
(1) alpha-D-Glucose => alpha-D-Glucose 6-phosphate. ATP + alpha-D-Glucose <=> ADP + alpha-D-Glucose 6-phosphate (R01786, EC 2.7.1.2). Catalysed by glucokinase: glkA (GCWB2_15760). Alternatively: Polyphosphate + alpha-D-Glucose <=> Polyphosphate + alpha-D-Glucose 6-phosphate (R02189, EC 2.7.1.63). Catalysed by polyphosphate glucokinase: ppgK (GCWB2_14110).
(2) alpha-D-Glucose 6-phosphate <=> D-Fructose 6-phosphate (R13199, EC 5.3.1.9). Catalysed by glucose-6-phosphate isomerase: pgi (GCWB2_06810).
(3) D-Fructose 6-phosphate => D-Fructose 1,6-bisphosphate. ATP + D-Fructose 6-phosphate <=> ADP + D-Fructose 1,6-bisphosphate (R00756, EC 2.7.1.11). Catalysed by ATP-dependent phosphofructokinase / diphosphate-dependent phosphofructokinase: pfp (GCWB2_16860).
(4) D-Fructose 1,6-bisphosphate <=> Glycerone phosphate + D-Glyceraldehyde 3-phosphate (R01068, EC 4.1.2.13). Catalysed by fructose-bisphosphate aldolase, class II: fba (GCWB2_20355).
(5) Glycerone phosphate <=> D-Glyceraldehyde 3-phosphate. D-Glyceraldehyde 3-phosphate <=> Glycerone phosphate (R01015, EC 5.3.1.1). Catalysed by triosephosphate isomerase (TIM): tpiA (GCWB2_13480).
(6) D-Glyceraldehyde 3-phosphate <=> 3-Phospho-D-glyceroyl phosphate. D-Glyceraldehyde 3-phosphate + Orthophosphate + NAD+ <=> 3-Phospho-D-glyceroyl phosphate + NADH + H+ (R01061, EC 1.2.1.12). Catalysed by glyceraldehyde 3-phosphate dehydrogenase (phosphorylating): gapA (GCWB2_13490).
(7) 3-Phospho-D-glyceroyl phosphate <=> 3-Phospho-D-glycerate. ATP + 3-Phospho-D-glycerate <=> ADP + 3-Phospho-D-glyceroyl phosphate (R01512, EC 2.7.2.3). Catalysed by phosphoglycerate kinase: pgk (GCWB2_13485).
(8) 3-Phospho-D-glycerate <=> 2-Phospho-D-glycerate. 2-Phospho-D-glycerate <=> 3-Phospho-D-glycerate (R01518, EC 5.4.2.11). Catalysed by 2,3-bisphosphoglycerate-dependent phosphoglycerate mutase: gpmA (GCWB2_04755).
(9) 2-Phospho-D-glycerate <=> Phosphoenolpyruvate. 2-Phospho-D-glycerate <=> Phosphoenolpyruvate + H2O (R00658, EC 4.2.1.11). Catalysed by enolase 1/2/3: eno (GCWB2_07805).
(10) Phosphoenolpyruvate => Pyruvate. ATP + Pyruvate <=> ADP + Phosphoenolpyruvate (R00200, EC 2.7.1.40). Catalysed by pyruvate kinase: pyk1 (GCWB2_09880), pyk2 (GCWB2_16390).

Gluconeogenesis, oxaloacetate => fructose-6P (module M00003, complete in this genome):
(1) Oxaloacetate => Phosphoenolpyruvate. GTP + Oxaloacetate <=> GDP + Phosphoenolpyruvate + CO2 (R00431, EC 4.1.1.32). Catalysed by phosphoenolpyruvate carboxykinase (GTP): pckG (GCWB2_22155). Alternatively: ITP + Oxaloacetate <=> IDP + Phosphoenolpyruvate + CO2 (R00726, EC 4.1.1.32). Catalysed by phosphoenolpyruvate carboxykinase (GTP): pckG.
(2) Phosphoenolpyruvate <=> 2-Phospho-D-glycerate. Reaction R00658 (eno), as in step 9 of module M00001.
(3) 2-Phospho-D-glycerate <=> 3-Phospho-D-glycerate. Reaction R01518 (gpmA), as in step 8 of module M00001.
(4) 3-Phospho-D-glycerate <=> 3-Phospho-D-glyceroyl phosphate. Reaction R01512 (pgk), as in step 7 of module M00001.
(5) 3-Phospho-D-glyceroyl phosphate <=> D-Glyceraldehyde 3-phosphate. Reaction R01061 (gapA), as in step 6 of module M00001.
(6) D-Glyceraldehyde 3-phosphate <=> Glycerone phosphate. Reaction R01015 (tpiA), as in step 5 of module M00001.
(7) Glycerone phosphate + D-Glyceraldehyde 3-phosphate <=> D-Fructose 1,6-bisphosphate. Reaction R01068 (fba), as in step 4 of module M00001.
(8) D-Fructose 1,6-bisphosphate => D-Fructose 6-phosphate. D-Fructose 1,6-bisphosphate + H2O <=> D-Fructose 6-phosphate + Orthophosphate (R00762, EC 3.1.3.11). Catalysed by fructose-1,6-bisphosphatase II: glpX (GCWB2_08260).

Pyruvate oxidation, pyruvate => acetyl-CoA (module M00307, complete in this genome):
(1) Pyruvate + Thiamin diphosphate => 2-(alpha-Hydroxyethyl)thiamine diphosphate. Pyruvate + Thiamin diphosphate <=> 2-(alpha-Hydroxyethyl)thiamine diphosphate + CO2 (R00014, EC 1.2.4.1). Catalysed by pyruvate dehydrogenase E1 component: aceE2 (GCWB2_22570), aceE1 (GCWB2_16205).
(2) 2-(alpha-Hydroxyethyl)thiamine diphosphate + Enzyme N6-(lipoyl)lysine <=> [Dihydrolipoyllysine-residue acetyltransferase] S-acetyldihydrolipoyllysine + Thiamin diphosphate (R03270, EC 1.2.4.1). Catalysed by pyruvate dehydrogenase E1 component: aceE2, aceE1.
(3) [Dihydrolipoyllysine-residue acetyltransferase] S-acetyldihydrolipoyllysine <=> Acetyl-CoA + Enzyme N6-(dihydrolipoyl)lysine. Acetyl-CoA + Enzyme N6-(dihydrolipoyl)lysine <=> CoA + [Dihydrolipoyllysine-residue acetyltransferase] S-acetyldihydrolipoyllysine (R02569, EC 2.3.1.12). Catalysed by pyruvate dehydrogenase E2 component (dihydrolipoyllysine-residue acetyltransferase): aceF (GCWB2_15935).
Alternative to steps 1-3: Pyruvate => Acetyl-CoA. Pyruvate + CoA + NAD+ <=> Acetyl-CoA + CO2 + NADH + H+ (R00209, EC 1.2.1.104). Catalysed by pyruvate dehydrogenase E1 component: aceE2, aceE1; dihydrolipoyl dehydrogenase: lpdC (GCWB2_03460); pyruvate dehydrogenase E2 component (dihydrolipoyllysine-residue acetyltransferase): aceF.
(4) Enzyme N6-(dihydrolipoyl)lysine <=> Enzyme N6-(lipoyl)lysine. Enzyme N6-(dihydrolipoyl)lysine + NAD+ <=> Enzyme N6-(lipoyl)lysine + NADH + H+ (R07618, EC 1.8.1.4). Catalysed by dihydrolipoyl dehydrogenase: lpdC.

Further reactions:
beta-D-Glucose => beta-D-Glucose 6-phosphate. ATP + beta-D-Glucose <=> ADP + beta-D-Glucose 6-phosphate (R01600, EC 2.7.1.2). Catalysed by glucokinase: glkA.
beta-D-Glucose => beta-D-Glucose 6-phosphate. Polyphosphate + beta-D-Glucose <=> Polyphosphate + beta-D-Glucose 6-phosphate (R02187, EC 2.7.1.63). Catalysed by polyphosphate glucokinase: ppgK.
alpha-D-Glucose 6-phosphate <=> beta-D-Glucose 6-phosphate (R02739, EC 5.3.1.9). Catalysed by glucose-6-phosphate isomerase: pgi.
alpha-D-Glucose 6-phosphate <=> beta-D-Fructose 6-phosphate (R02740, EC 5.3.1.9). Catalysed by glucose-6-phosphate isomerase: pgi.
D-Fructose 6-phosphate <=> D-Fructose 1,6-bisphosphate. Diphosphate + D-Fructose 6-phosphate <=> Orthophosphate + D-Fructose 1,6-bisphosphate (R00764, EC 2.7.1.90). Catalysed by ATP-dependent phosphofructokinase / diphosphate-dependent phosphofructokinase: pfp.
Pyruvate <=> Phosphoenolpyruvate. ATP + Pyruvate + H2O <=> AMP + Phosphoenolpyruvate + Orthophosphate (R00199, EC 2.7.9.2). Catalysed by pyruvate, water dikinase: ppsA2 (GCWB2_05515), cmdD3 (GCWB2_02165).
Pyruvate <=> Phosphoenolpyruvate. ATP + Pyruvate + Orthophosphate <=> AMP + Phosphoenolpyruvate + Diphosphate (R00206, EC 2.7.9.1). Catalysed by pyruvate, orthophosphate dikinase: ppdK2 (GCWB2_06115), ppdK3 (GCWB2_06210), ppdK1 (GCWB2_02010).
Acetyl-CoA => Acetate. ATP + Acetate + CoA <=> ADP + Acetyl-CoA + Orthophosphate (R00229, EC 6.2.1.13). Catalysed by acetate---CoA ligase (ADP-forming): GCWB2_06135.
Acetate => Acetyl-CoA. ATP + Acetate + CoA <=> AMP + Diphosphate + Acetyl-CoA (R00235, EC 6.2.1.1). Catalysed by acetyl-CoA synthetase: acsA1 (GCWB2_00405), acsA3 (GCWB2_06275), acsA2 (GCWB2_02550).
Acetaldehyde <=> Acetate. Acetaldehyde + NAD+ + H2O <=> Acetate + NADH + H+ (R00710, EC 1.2.1.3). Catalysed by aldehyde dehydrogenase (NAD+): GCWB2_19430, alkH (GCWB2_02055), puuC1 (GCWB2_11470), ald3 (GCWB2_11860), ald2 (GCWB2_07990), ald1 (GCWB2_06125), geoB4 (GCWB2_06200), geoB1 (GCWB2_03095), geoB2 (GCWB2_03205), geoB6 (GCWB2_12085), geoB3 (GCWB2_04505).
Acetaldehyde <=> Acetate. Acetaldehyde + NADP+ + H2O <=> Acetate + NADPH + H+ (R00711, EC 1.2.1.-). Catalysed by aldehyde dehydrogenase: thcA (GCWB2_00480).
(S)-Lactate <=> Pyruvate. (S)-Lactate + NAD+ <=> Pyruvate + NADH + H+ (R00703, EC 1.1.1.27). Catalysed by L-lactate dehydrogenase: ldh2 (GCWB2_05310).
Ethanol <=> Acetaldehyde. Ethanol + NADP+ <=> Acetaldehyde + NADPH + H+ (R00746, EC 1.1.1.2). Catalysed by alcohol dehydrogenase (NADP+): adhC2 (GCWB2_22660).
Ethanol <=> Acetaldehyde. Ethanol + NAD+ <=> Acetaldehyde + NADH + H+ (R00754, EC 1.1.1.1). Catalysed by S-(hydroxymethyl)glutathione dehydrogenase / alcohol dehydrogenase: adhD1 (GCWB2_06130), GCWB2_16270; alcohol dehydrogenase, propanol-preferring: adh2 (GCWB2_18280), adh1 (GCWB2_12345).
D-Glucose 1-phosphate <=> alpha-D-Glucose 6-phosphate (R00959, EC 5.4.2.2). Catalysed by phosphoglucomutase: pgm (GCWB2_17870).

Modules complete in this genome:
Glycolysis, core module involving three-carbon compounds (M00002)
Gluconeogenesis, oxaloacetate => fructose-6P (M00003)
Glycolysis (Embden-Meyerhof pathway), glucose => pyruvate (M00001)
Pyruvate oxidation, pyruvate => acetyl-CoA (M00307)
